Gene list: KEGG_V-TYPE_H+-TRANSPORTING_ATPASE_SUBUNIT_B
Species: Populus trichocarpa
Database: PlantGSEA
Description: V-type H+-transporting ATPase subunit B

Genes (2):
Potri.009G137800, Potri.004G177500
